Organism: Spirosoma linguale DSM 74. Proteins placed by automatic annotation (unreviewed entries).

Member: thymidylate synthase (EC 2.1.1.45). Genes: thyA (Slin_2832, D2QJD3)
  dUMP + (6R)-5,10-methylene-5,6,7,8-tetrahydrofolate = 7,8-dihydrofolate + dTMP [RHEA:12104]

Pathway: dTTP biosynthesis (pyrimidine metabolism) in Spirosoma linguale DSM 74.
